# RNA processing > RNA pseudouridylation > stand-alone pseudouridine synthase activities > TruB-type tRNA pseudouridine synthase *(TRUB)

Organism: Solanum tuberosum
Source: MapMan bin assignment (Mercator4 v7, UniTato)

Genes assigned to this bin (1):
- Soltu.DM.02G033480

Identifier: 15.6.1.2
Parent bin: RNA processing > RNA pseudouridylation > stand-alone pseudouridine synthase activities
